Organism: Salipiger thiooxidans. Proteins placed by automatic annotation (unreviewed entries).

Other members. Genes: SAMN04488105_11077 (A0A1G7H625)

Pathway: acetoin degradation (ketone degradation) in Salipiger thiooxidans.
